# Glycosaminoglycan biosynthesis - chondroitin sulfate / dermatan sulfate - Cygnus atratus (black swan)
KEGG pathway cata00532
Organism: Cygnus atratus (black swan) (Eukaryotes > Animals > Birds > Anseriformes)
Genes are placed on KEGG's reference pathway by orthology. The organism may not use every step.
Class: Metabolism > Glycan biosynthesis and metabolism

Glycosaminoglycan biosynthesis, chondroitin sulfate backbone (module M00058, complete in this genome):
(1) (Gal)2 (GlcA)1 (Xyl)1 (Ser)1 => (Gal)2 (GalNAc)1 (GlcA)1 (Xyl)1 (Ser)1. UDP-N-acetyl-D-galactosamine + G00157 <=> UDP + G00158 (R05929, EC 2.4.1.174). Catalysed by chondroitin sulfate N-acetylgalactosaminyltransferase 1/2: CSGALNACT1 (118243770), CSGALNACT2 (118245852).
(2) (Gal)2 (GalNAc)1 (GlcA)1 (Xyl)1 (Ser)1 => (Gal)2 (GalNAc)1 (GlcA)2 (Xyl)1 (Ser)1. UDP-D-glucuronate + G00158 <=> UDP + G00159 (R05931, EC 2.4.1.226). Catalysed by chondroitin polymerizing factor: CHPF (118243108); chondroitin polymerizing factor 2: CHPF2 (118251855); chondroitin sulfate synthase: CHSY1 (118251944), CHSY3 (118260019).
(3) (Gal)2 (GalNAc)1 (GlcA)2 (Xyl)1 (Ser)1 => (Gal)2 (GalNAc)2 (GlcA)2 (Xyl)1 (Ser)1. UDP-N-acetyl-D-galactosamine + G00159 <=> UDP + G00160 (R05932, EC 2.4.1.175). Catalysed by chondroitin polymerizing factor: CHPF; chondroitin sulfate synthase: CHSY1, CHSY3.

Glycosaminoglycan biosynthesis, linkage tetrasaccharide (module M00057, partly present):
(1) [Protein]-L-serine => (Xyl)1 (Ser)1. UDP-D-xylose + [Protein]-L-serine <=> UDP + G00154 (R05925, EC 2.4.2.26). Catalysed by protein xylosyltransferase: XYLT1 (118249091), XYLT2 (118253909).
(2) (Xyl)1 (Ser)1 => (Gal)1 (Xyl)1 (Ser)1. UDP-D-galactose + G00154 <=> UDP + G00155 (R05926, EC 2.4.1.133). Catalysed by xylosylprotein 4-beta-galactosyltransferase: B4GALT7 (118254447).
(3) (Gal)1 (Xyl)1 (Ser)1 => (Gal)2 (Xyl)1 (Ser)1. UDP-D-galactose + G00155 <=> UDP + G00156 (R05927, EC 2.4.1.134). Catalysed by galactosylxylosylprotein 3-beta-galactosyltransferase: B3GALT6 (118253261).
(4) (Gal)2 (Xyl)1 (Ser)1 => (Gal)2 (GlcA)1 (Xyl)1 (Ser)1. Reaction R05928. No gene is listed for this step.

Further reactions:
- Chondroitin <=> Dermatan (R04104, EC 5.1.3.19). Catalysed by chondroitin-glucuronate 5-epimerase: DSE (118244124), DSEL (118259862).

Other genes on the map:
- CHST11 (118257497): carbohydrate sulfotransferase 11 isoform X2 [K01017; EC 2.8.2.5]
- CHST3 (118245116): carbohydrate sulfotransferase 3 [K01020; EC 2.8.2.17]
- UST (118244025): dermatan/chondrotin sulfate uronyl 2-O-sulfotransferase UST [K03193; EC 2.8.2.-]
- CHST12 (118249266): carbohydrate sulfotransferase 12 [K04742; EC 2.8.2.5]
- CHST7 (118253629): carbohydrate sulfotransferase 7 [K04743; EC 2.8.2.17]
- CHST13 (118248275): carbohydrate sulfotransferase 13 [K07779; EC 2.8.2.5]
- CHST14 (118244768): carbohydrate sulfotransferase 14 [K08105; EC 2.8.2.35]
- CHST15 (118248700): carbohydrate sulfotransferase 15 [K08106; EC 2.8.2.33]

Modules complete in this genome:
- Glycosaminoglycan biosynthesis, chondroitin sulfate backbone (M00058)
